Pathway: Propanoate metabolism - Marivirga salinarum
KEGG pathway msaa00640
Organism: Marivirga salinarum (Prokaryotes > Bacteria > Bacteroidota > Marivirga)
Derived from the reference map by orthology, which does not show that the pathway is active here.
Only part of this genome's gene assignments is listed here.
Class: Metabolism > Carbohydrate metabolism

[Reactions]
  Propanoyl-CoA => (S)-Methylmalonyl-CoA. ATP + Propanoyl-CoA + HCO3- <=> ADP + Orthophosphate + (S)-Methylmalonyl-CoA (R01859, EC 6.4.1.3). Catalysed by propionyl-CoA carboxylase beta subunit: QYS49_11790.
  (S)-Methylmalonyl-CoA <=> (R)-Methylmalonyl-CoA. (R)-Methylmalonyl-CoA <=> (S)-Methylmalonyl-CoA (R02765, EC 5.1.99.1). Catalysed by methylmalonyl-CoA/ethylmalonyl-CoA epimerase: mce (QYS49_30730).
  (Z)-But-2-ene-1,2,3-tricarboxylate <=> (2S,3R)-3-Hydroxybutane-1,2,3-tricarboxylate. (2S,3R)-3-Hydroxybutane-1,2,3-tricarboxylate <=> (Z)-But-2-ene-1,2,3-tricarboxylate + H2O (R04425, EC 4.2.1.99). Catalysed by aconitate hydratase A / 2-methylisocitrate dehydratase: acnA (QYS49_38400).
  (2S,3R)-3-Hydroxybutane-1,2,3-tricarboxylate <=> Succinate. (2S,3R)-3-Hydroxybutane-1,2,3-tricarboxylate <=> Pyruvate + Succinate (R00409, EC 4.1.3.30). Catalysed by isocitrate/methylisocitrate lyase: aceA (QYS49_16905).
  Propanoyl-CoA <=> Propionyladenylate. Propionyladenylate + CoA <=> AMP + Propanoyl-CoA (R00926, EC 6.2.1.1). Catalysed by acetyl-CoA synthetase: acs (QYS49_08675).
  Propionyladenylate <=> Propanoate. ATP + Propanoate <=> Diphosphate + Propionyladenylate (R01354, EC 6.2.1.1). Catalysed by acetyl-CoA synthetase: acs.
  Acetyl-CoA => Malonyl-CoA. ATP + Acetyl-CoA + HCO3- <=> ADP + Orthophosphate + Malonyl-CoA (R00742, EC 6.4.1.2). Catalysed by acetyl-CoA carboxylase, biotin carboxylase subunit: accC (QYS49_12140), accC (QYS49_30785); acetyl-CoA carboxylase carboxyl transferase subunit beta: accD (QYS49_10405); acetyl-CoA carboxylase biotin carboxyl carrier protein: accB (QYS49_12135).
  Succinate <=> Succinyl-CoA. ATP + Succinate + CoA <=> ADP + Orthophosphate + Succinyl-CoA (R00405, EC 6.2.1.5). Catalysed by succinyl-CoA synthetase alpha subunit: sucD (QYS49_13960); succinyl-CoA synthetase beta subunit: sucC (QYS49_18740).
